Coenzyme F420 biosynthesis in Methanolobus vulcani

Class: Cofactor biosynthesis. Proteins placed by automatic annotation (unreviewed entries).

Member: coenzyme F420-1:gamma-L-glutamate ligase (EC 6.3.2.34); coenzyme F420-0:L-glutamate ligase (EC 6.3.2.31). Genes: cofE (SAMN04488589_0793, A0A7Z7AV91)
  oxidized coenzyme F420-1 + GTP + L-glutamate = oxidized coenzyme F420-2 + GDP + phosphate + H(+) [RHEA:30523]
  oxidized coenzyme F420-0 + GTP + L-glutamate = oxidized coenzyme F420-1 + GDP + phosphate + H(+) [RHEA:30555]
Member: coenzyme F420-0:L-glutamate ligase (EC 6.3.2.31); coenzyme F420-1:gamma-L-glutamate ligase (EC 6.3.2.34). Genes: cofE (FKV42_12270, A0A7Z8KMV7)
  oxidized coenzyme F420-0 + GTP + L-glutamate = oxidized coenzyme F420-1 + GDP + phosphate + H(+) [RHEA:30555]
  oxidized coenzyme F420-1 + GTP + L-glutamate = oxidized coenzyme F420-2 + GDP + phosphate + H(+) [RHEA:30523]
Member: 2-phospho-L-lactate guanylyltransferase (EC 2.7.7.68). Genes: cofC (SAMN04488589_1599, A0A7Z7FCQ9), cofC (FKV42_06420, A0A7Z8P2N4)
  (2S)-2-phospholactate + GTP + H(+) = (2S)-lactyl-2-diphospho-5'-guanosine + diphosphate [RHEA:63424]
Member: 2-phospho-L-lactate transferase (EC 2.7.8.28). Genes: cofD (SAMN04488589_0731, A0A7Z7AV47), cofD (FKV42_12610, A0A7Z8KM41)
  (2S)-lactyl-2-diphospho-5'-guanosine + 7,8-didemethyl-8-hydroxy-5-deazariboflavin = oxidized coenzyme F420-0 + GMP + H(+) [RHEA:63444]
Other members. Genes: SAMN04488589_0882 (A0A7Z7AYG1), FKV42_11845 (A0A7Z8P1L1)
